L-serine biosynthesis in Cephalopterus ornatus

Class: Amino-acid biosynthesis. Proteins placed by automatic annotation (unreviewed entries).

Sub-pathway: L-serine from 3-phospho-D-glycerate
Step 2 of 3: phosphoserine transaminase (EC 2.6.1.52). Genes: Psat1 (CEPORN_R04249, A0A7K5U3N5)
  O-phospho-L-serine + 2-oxoglutarate = 3-phosphooxypyruvate + L-glutamate [RHEA:14329]
Step 3 of 3: phosphoserine phosphatase (EC 3.1.3.3). Genes: Psph (CEPORN_R04847, A0A7K5UEQ6)
  O-phospho-L-serine + H2O = L-serine + phosphate [RHEA:21208]
  O-phospho-D-serine + H2O = D-serine + phosphate [RHEA:24873]
